172045.13 (emmamglass/ProbioticsAndWomensHealth): Glutathione metabolism
Organism: Elizabethkingia miricola
11 reactions and 21 genes.
The model file names no subsystems; reactions are grouped by the subsystem or pathway that their identifiers have in BiGG, VMH, KEGG or MetaCyc, so a group may be only a fragment of its pathway.
The model names genes by KEGG entries, such as emn:M876_10345. These are probably homologs, not this organism's own genes.

- NADP + Isocitrate -> NADPH + CO2 + 2-Oxoglutarate in the cytosol. Isocitrate Dehydrogenase (Nadp+) (EC 1.1.1.42), encoded by emn:M876_10345.
- R-S-Glutathione + H2O <-> R-S-Cysteinylglycine + L-Glutamate in the cytosol. (5-Glutamyl)-peptide:amino-acid 5-glutamyltransferase (EC 2.3.2.2), encoded by elz:FCS00_03530.
- ATP + L-Glutamate + L-Cysteine -> ADP + Phosphate + H+ + gamma-Glutamylcysteine in the cytosol. Gamma-Glutamylcysteine Synthetase (EC 6.3.2.2), encoded by elz:FCS00_12950.
- gamma-Glutamylcysteine -> 5-Oxoproline + L-Cysteine in the cytosol. (5-L-Glutamyl)-L-amino-acid 5-glutamyltransferase (cyclizing) (EC 2.3.2.4), encoded by coz:A3Q34_00555.
- Cys-Gly + H2O <-> Glycine + L-Cysteine in the cytosol. L-cysteinylglycine dipeptidase (EC 3.4.11.1, 3.4.11.2, 3.4.11.23), encoded by alti:ALE3EI_2653 or asx:CDL62_03600 or mfu:LILAB_32740 or nco:AAW31_09975 or ebv:F0358_07115 or elz:FCS00_08100 or tid:Thein_1728 or zga:ZOBELLIA_1238 or ego:BBD34_07240 or nii:Nit79A3_1360 or egm:AYC65_13670 or elz:FCS00_05500 or sus:Acid_2560 or taj:C1A40_14700 or tav:G4V39_07670.
- R-S-Cysteinylglycine + H2O <-> R-S-Alanine + Glycine in the cytosol. Cytosol Aminopeptidase (EC 3.4.11.1, 3.4.11.2, 3.4.11.23), encoded by alti:ALE3EI_2653 or asx:CDL62_03600 or mfu:LILAB_32740 or nco:AAW31_09975 or ebv:F0358_07115 or elz:FCS00_08100 or tid:Thein_1728 or zga:ZOBELLIA_1238 or ego:BBD34_07240 or nii:Nit79A3_1360 or egm:AYC65_13670 or elz:FCS00_05500 or sus:Acid_2560 or taj:C1A40_14700 or tav:G4V39_07670.
- ATP + Glycine + gamma-Glutamylcysteine -> ADP + Phosphate + GSH + H+ in the cytosol. Glutathione Synthase (EC 6.3.2.3), encoded by pphe:PP2015_343.
- H2O2 + 2 GSH -> 2 H2O + Oxidized glutathione in the cytosol. GLUTATHIONE PEROXIDASE 6 (EC 1.11.1.9), encoded by egm:AYC65_04895.
- GSH + L-Amino acid <-> (5-L-Glutamyl)-L-amino acid + Cys-Gly in the cytosol. Glutathione:L-Amino-Acid 5-Glutamyltransferase (EC 2.3.2.2), encoded by elz:FCS00_03530.
- H2O + GSH <-> L-Glutamate + Cys-Gly in the cytosol. Glutathione Gamma-Glutamylaminopeptidase (EC 2.3.2.2, 3.4.19.13), encoded by elz:FCS00_03530.
- (5-L-Glutamyl)-L-amino acid <-> L-Amino acid + 5-Oxoproline in the cytosol. (5-L-Glutamyl)-L-amino-acid 5-glutamyltransferase (cyclizing) (EC 2.3.2.4), encoded by coz:A3Q34_00555.